Alanine and Aspartate Metabolism in Bordetella petrii DSM 12804
Subsystem of EMBL GEMs Bordetella petrii DSM 12804, a genome-scale metabolic model of Bordetella petrii DSM 12804. It holds 10 reactions and 15 genes.
The model file names no subsystems; reactions are grouped by the subsystem or pathway that their identifiers have in BiGG, VMH, KEGG or MetaCyc, so a group may be only a fragment of its pathway.

- L-Alanine <=> D-Alanine in the cytosol. Alanine racemase (EC 5.1.1.1), encoded by WP_012250066.1.
- D-Alanine + Flavin adenine dinucleotide oxidized + H2O => Flavin adenine dinucleotide reduced + Ammonium + Pyruvate in the cytosol. D-Amino acid dehydrogenase (EC 1.4.99.1), encoded by WP_012249487.1.
- 2-Oxoglutarate + L-Alanine <=> L-Glutamate + Pyruvate in the cytosol. L-alanine transaminase (EC 2.6.1.2), encoded by WP_012249656.1 or WP_012250529.1 or WP_041864420.1.
- 2-Oxoglutarate + L-Aspartate <=> L-Glutamate + Oxaloacetate in the cytosol. Aspartate transaminase (EC 2.6.1.1), encoded by WP_012250236.1 or WP_012250529.1 or WP_012250693.1 or WP_012251795.1 or WP_041863294.1.
- 4-Phospho-L-aspartate + H+ + Nicotinamide adenine dinucleotide phosphate - reduced => L-Aspartate 4-semialdehyde + Nicotinamide adenine dinucleotide phosphate + Phosphate in the cytosol. Aspartate semialdehyde dehydrogenase  irreversible (EC 1.2.1.11), encoded by WP_012249756.1.
- L-Asparagine + H2O => L-Aspartate + Ammonium in the periplasm. L-asparaginase (EC 3.5.1.38), encoded by WP_012251789.1.
- L-Asparagine + H2O => L-Aspartate + Ammonium in the cytosol. L-asparaginase (EC 3.5.1.38), encoded by WP_012248714.1 or WP_012251789.1.
- L-Aspartate + ATP + L-Glutamine + H2O => AMP + L-Asparagine + L-Glutamate + H+ + Diphosphate in the cytosol. Asparagine synthase (glutamine-hydrolysing) (EC 6.3.5.4), encoded by WP_012248314.1 or WP_012250915.1.
- L-Aspartate + ATP + Ammonium => AMP + L-Asparagine + H+ + Diphosphate in the cytosol. Asparagine synthetase (EC 6.3.1.1), encoded by WP_012251789.1.
- L-Aspartate + H2O + O2 => Hydrogen peroxide + Ammonium + Oxaloacetate in the cytosol. L-aspartate oxidase (EC 1.4.3.2), encoded by WP_012251700.1.

Genes: WP_012250066.1, WP_012249656.1, WP_012250529.1, WP_041864420.1, WP_012249756.1, WP_012248714.1, WP_012251789.1, WP_012248314.1, WP_012250915.1, WP_012251700.1, WP_012250236.1, WP_012250693.1, WP_012251795.1, WP_041863294.1, WP_012249487.1